Organism: Eragrostis curvula
Source: MapMan bin assignment (PLAZA 5.0)

Component SWIB (5):
EJB05_01422 EJB05_04321 EJB05_04343 EJB05_04385 EJB05_25363

MapMan bin: Chromatin organisation > organelle machinery > SWI-B chromatin-remodeling complexes
Identifier: 12.6.1
Parent bin: Chromatin organisation > organelle machinery
Child terms with annotated genes: Chromatin organisation > organelle machinery > SWI-B chromatin-remodeling complexes > component SWIB (5)
